Serine biosynthesis in Lysobacter enzymogenes M497-1

Genome GCF_002355975.1 (Gammaproteobacteria); 4 of 4 orthologous groups present.

- SerA, Phosphoglycerate dehydrogenase (COG0111; EC 1.1.1.95): LEN_RS17830 (WP_074863863.1, 520 aa)
  (2R)-3-phosphoglycerate + NAD(+) = 3-phosphooxypyruvate + NADH + H(+)
- SerC, Phosphoserine aminotransferase (COG1932; EC 2.6.1.52): LEN_RS10125 (WP_096377664.1, 361 aa)
  (1) O-phospho-L-serine + 2-oxoglutarate = 3-phosphooxypyruvate + L-glutamate. (2) 4-(phosphooxy)-L-threonine + 2-oxoglutarate = (R)-3-hydroxy-2-oxo-4-phosphooxybutanoate + L-glutamate
- SerB, Phosphoserine phosphatase (COG0560; EC 3.1.3.3): LEN_RS04550 (WP_096376842.1, 250 aa), LEN_RS14650 (WP_096378915.1, 197 aa)
  (1) O-phospho-L-serine + H2O = L-serine + phosphate. (2) O-phospho-D-serine + H2O = D-serine + phosphate
- GlyA, Glycine/serine hydroxymethyltransferase (COG0112; EC 2.1.2.1): LEN_RS05005 (WP_096376908.1, 429 aa)
  (6R)-5,10-methylene-5,6,7,8-tetrahydrofolate + glycine + H2O = (6S)-5,6,7,8-tetrahydrofolate + L-serine
